L-serine biosynthesis in Nostoc minutum NIES-26

Class: Amino-acid biosynthesis. Proteins placed by automatic annotation (unreviewed entries).

Sub-pathway: L-serine from 3-phospho-D-glycerate
Step 1 of 3: phosphoglycerate dehydrogenase (EC 1.1.1.95); 2-oxoglutarate reductase (EC 1.1.1.399). Genes: A6770_07700 (A0A367S635)
  (2R)-3-phosphoglycerate + NAD(+) = 3-phosphooxypyruvate + NADH + H(+) [RHEA:12641]
  (R)-2-hydroxyglutarate + NAD(+) = 2-oxoglutarate + NADH + H(+) [RHEA:49612]
Step 2 of 3: phosphoserine transaminase (EC 2.6.1.52). Genes: A6770_03605 (A0A367QKZ7)
  O-phospho-L-serine + 2-oxoglutarate = 3-phosphooxypyruvate + L-glutamate [RHEA:14329]
